A KEGG organism pathway
Organism: Bradyrhizobium canariense (Prokaryotes > Bacteria > Alphaproteobacteria > Bradyrhizobium)
Projected from a reference pathway through KEGG orthologs, so not all of it need apply to this organism.

## Reaction sequence 1
Step 1: D-Glucose 1-phosphate => dTDP-glucose. dTTP + D-Glucose 1-phosphate <=> Diphosphate + dTDP-glucose (R02328, EC 2.7.7.24). Catalysed by glucose-1-phosphate thymidylyltransferase: rfbA (BcanWSM471_10295).
Step 2: dTDP-glucose => dTDP-4-oxo-6-deoxy-D-glucose. dTDP-glucose <=> dTDP-4-oxo-6-deoxy-D-glucose + H2O (R06513, EC 4.2.1.46). Catalysed by dTDP-glucose 4,6-dehydratase: rfbB (BcanWSM471_10290).
Step 3: dTDP-4-oxo-6-deoxy-D-glucose <=> dTDP-4-dehydro-beta-L-rhamnose (R06514, EC 5.1.3.13). Catalysed by dTDP-4-dehydrorhamnose 3,5-epimerase: rfbC (BcanWSM471_10300).
Step 4: dTDP-4-dehydro-beta-L-rhamnose => dTDP-L-rhamnose. dTDP-L-rhamnose + NADP+ <=> dTDP-4-dehydro-beta-L-rhamnose + NADPH + H+ (R02777, EC 1.1.1.133). Catalysed by dTDP-4-dehydrorhamnose reductase: rfbD (BcanWSM471_10305).

## Further reactions
D-Glucose 1-phosphate <=> D-Glucose 6-phosphate (R08639, EC 5.4.2.2). Catalysed by phosphoglucomutase: pgm (BcanWSM471_10985); phosphomannomutase / phosphoglucomutase: BcanWSM471_03415.
D-Glucose 6-phosphate <=> 1D-myo-Inositol 3-phosphate (R07324, EC 5.5.1.4). Catalysed by myo-inositol-1-phosphate synthase: BcanWSM471_27830.
1D-myo-Inositol 3-phosphate => myo-Inositol. 1D-myo-Inositol 3-phosphate + H2O <=> myo-Inositol + Orthophosphate (R01187, EC 3.1.3.25). Catalysed by myo-inositol-1(or 4)-monophosphatase: BcanWSM471_06390, BcanWSM471_33020.
myo-Inositol => 2,4,6/3,5-Pentahydroxycyclohexanone. myo-Inositol + NAD+ <=> 2,4,6/3,5-Pentahydroxycyclohexanone + NADH + H+ (R01183, EC 1.1.1.18). Catalysed by myo-inositol 2-dehydrogenase / D-chiro-inositol 1-dehydrogenase: iolG (BcanWSM471_16040).
D-Glucose => D-Glucose 6-phosphate. ATP + D-Glucose <=> ADP + D-Glucose 6-phosphate (R00299, EC 2.7.1.2). Catalysed by glucokinase: glk (BcanWSM471_20565).

The pathway described above: Streptomycin biosynthesis - Bradyrhizobium canariense
KEGG pathway bcan00521
Class: Metabolism > Biosynthesis of other secondary metabolites

## Modules complete in this genome
dTDP-L-Rha biosynthesis, Glc-1P => dTDP-L-Rha (M00793)
